Glycerol fermentation in Aspergillus transmontanensis

Class: Polyol metabolism. Proteins placed by automatic annotation (unreviewed entries).

Sub-pathway: glycerone phosphate from glycerol (oxidative route)
Step 2 of 2: glycerone kinase (EC 2.7.1.29); triokinase (EC 2.7.1.28). Genes: BDV41DRAFT_117579 (A0A5N6VDS0)
  dihydroxyacetone + ATP = dihydroxyacetone phosphate + ADP + H(+) [RHEA:15773]
  D-glyceraldehyde + ATP = D-glyceraldehyde 3-phosphate + ADP + H(+) [RHEA:13941]
